Fatty acid biosynthesis in Novosphingobium barchaimii LL02

Class: Lipid metabolism. Proteins placed by automatic annotation (unreviewed entries).

Member: enoyl-[acyl-carrier-protein] reductase (NADH) (EC 1.3.1.9). Genes: V474_25345 (A0A0J7XMJ4)
  a 2,3-saturated acyl-[ACP] + NAD(+) = a (2E)-enoyl-[ACP] + NADH + H(+) [RHEA:10240]
Member: beta-ketoacyl-[acyl-carrier-protein] synthase III (EC 2.3.1.180). Genes: fabH (V474_08425, A0A0J7Y5P6)
  malonyl-[ACP] + acetyl-CoA + H(+) = 3-oxobutanoyl-[ACP] + CO2 + CoA [RHEA:12080]
Member: 3-oxoacyl-[acyl-carrier-protein] reductase (EC 1.1.1.100). Genes: V474_11305 (A0A0J8B060)
  a (3R)-hydroxyacyl-[ACP] + NADP(+) = a 3-oxoacyl-[ACP] + NADPH + H(+) [RHEA:17397]
Member: beta-ketoacyl-[acyl-carrier-protein] synthase I (EC 2.3.1.41); beta-ketoacyl-[acyl-carrier-protein] synthase II (EC 2.3.1.179). Genes: V474_01095 (A0A0J7Y9L2)
  a fatty acyl-[ACP] + malonyl-[ACP] + H(+) = a 3-oxoacyl-[ACP] + holo-[ACP] + CO2 [RHEA:22836]
  (9Z)-hexadecenoyl-[ACP] + malonyl-[ACP] + H(+) = 3-oxo-(11Z)-octadecenoyl-[ACP] + holo-[ACP] + CO2 [RHEA:55040]
Other members. Genes: V474_05410 (A0A0J7XFH1), acpP (V474_13295, A0A0J7XWM6), acpP (V474_01090, A0A0J7Y8Z1)
